One subsystem of EMBL GEMs Acidithrix ferrooxidans Py F3, a genome-scale metabolic model of Acidithrix ferrooxidans Py F3: 4 reactions and 1 gene.
The model file names no subsystems; reactions are grouped by the subsystem or pathway that their identifiers have in BiGG, VMH, KEGG or MetaCyc, so a group may be only a fragment of its pathway.

- ATP + Deoxyadenosine => ADP + DAMP + H+ in the cytosol. Deoxyadenosine kinase (EC 2.7.1.76), no gene assigned.
- ATP + Deoxyguanosine => ADP + DGMP + H+ in the cytosol. Deoxyguanosine kinase (EC 2.7.1.113, 2.7.1.145, 2.7.1.74), no gene assigned.
- Guanosine + H2O => Guanine + D-Ribose in the cytosol. Gnnuc (EC 3.2.2.8), no gene assigned.
- ATP + IDP => ADP + ITP in the cytosol. Nucleoside diphosphate kinase  ATPIDP (EC 2.7.4.6), encoded by WP_052604113.1.

Subsystem: Purine metabolism